# Steroid degradation - Xanthomonas vasicola pv. vasculorum
KEGG pathway xva00984
Organism: Xanthomonas vasicola pv. vasculorum (Prokaryotes > Bacteria > other Gammaproteobacteria > Xanthomonas)
The steps and any description are KEGG's general ones. This genome's genes are matched to them by orthology.
Class: Metabolism > Xenobiotics biodegradation and metabolism

Reactions
- 3-[(3aS,4S,5R,7aS)-5-Hydroxy-7a-methyl-1-oxooctahydro-1H-inden-4-yl]-3-oxopropanoyl-CoA => Acetyl-CoA + (3aS,4S,5R,7aS)-5-Hydroxy-7a-methyl-1-oxooctahydro-1H-indene-4-carboxyl-CoA. 3-[(3aS,4S,5R,7aS)-5-Hydroxy-7a-methyl-1-oxooctahydro-1H-inden-4-yl]-3-oxopropanoyl-CoA + CoA <=> (3aS,4S,5R,7aS)-5-Hydroxy-7a-methyl-1-oxooctahydro-1H-indene-4-carboxyl-CoA + Acetyl-CoA (R13479, EC 2.3.1.16). Catalysed by acetyl-CoA acyltransferase: C7V42_11880.
- 9-Carboxy-6-methyl-3,7-dioxononanoyl-CoA => Acetyl-CoA + 7-Carboxy-4-methyl-5-oxoheptanoyl-CoA. 9-Carboxy-6-methyl-3,7-dioxononanoyl-CoA + CoA <=> 7-Carboxy-4-methyl-5-oxoheptanoyl-CoA + Acetyl-CoA (R13483, EC 2.3.1.16). Catalysed by acetyl-CoA acyltransferase: C7V42_11880.
- 3,24-Dioxocholest-4-en-26-oyl-CoA => Propanoyl-CoA + 3-Oxochol-4-en-24-oyl-CoA. 3,24-Dioxocholest-4-en-26-oyl-CoA + CoA <=> 3-Oxochol-4-en-24-oyl-CoA + Propanoyl-CoA (R13467, EC 2.3.1.16). Catalysed by acetyl-CoA acyltransferase: C7V42_11880.
- 3,22-Dioxochol-4-en-24-oyl-CoA => Acetyl-CoA + 3-Oxopregnene-20-carboxyl-CoA. 3,22-Dioxochol-4-en-24-oyl-CoA + CoA <=> 3-Oxopregnene-20-carboxyl-CoA + Acetyl-CoA (R13471, EC 2.3.1.16). Catalysed by acetyl-CoA acyltransferase: C7V42_11880.
